L-methionine biosynthesis via de novo pathway in Magnetospirillum gryphiswaldense MSR-1

Class: Amino-acid biosynthesis. Proteins placed by automatic annotation (unreviewed entries).

Sub-pathway: L-homocysteine from O-succinyl-L-homoserine
Step 1 of 1. Genes: metZ (MGMSRv2__3560, V6F5K8)
  O-succinyl-L-homoserine + hydrogen sulfide = L-homocysteine + succinate [RHEA:27826]

Sub-pathway: L-homoserine from L-aspartate
Step 1 of 3: aspartate kinase (EC 2.7.2.4). Genes: lysC (MGMSRv2__3808, V6F8J3)
  L-aspartate + ATP = 4-phospho-L-aspartate + ADP [RHEA:23776]
Step 2 of 3: aspartate-semialdehyde dehydrogenase (EC 1.2.1.11). Genes: asd (MGMSRv2__4258, V6F922)
  L-aspartate 4-semialdehyde + phosphate + NADP(+) = 4-phospho-L-aspartate + NADPH + H(+) [RHEA:24284]

Sub-pathway: L-methionine from L-homocysteine (MetH route)
Step 1 of 1: methionine synthase (EC 2.1.1.13). Genes: metH (MGMSRv2__2672, V6F3C2)
  (6S)-5-methyl-5,6,7,8-tetrahydrofolate + L-homocysteine = (6S)-5,6,7,8-tetrahydrofolate + L-methionine [RHEA:11172]

Sub-pathway: O-acetyl-L-homoserine from L-homoserine
Step 1 of 1: homoserine O-acetyltransferase (EC 2.3.1.31). Genes: metX (MGMSRv2__4167, V6F7P9)
  L-homoserine + acetyl-CoA = O-acetyl-L-homoserine + CoA [RHEA:13701]

Not placed at a step:
Other members. Genes: hom (MGMSRv2__4036, V6F8Z9)
